EMBL GEMs Croceicoccus naphthovorans PQ 2: Glycine, serine, alanine, and threonine metabolism
Organism: Croceicoccus naphthovorans PQ 2
3 reactions and 3 genes.
The model file names no subsystems; reactions are grouped by the subsystem or pathway that their identifiers have in BiGG, VMH, KEGG or MetaCyc, so a group may be only a fragment of its pathway.

1. HSDx, EC 1.1.1.3
   L-Homoserine + NAD+ <-> L-Aspartate 4-semialdehyde + H+ + NADH  (cytosol)
   Genes: WP_047821896.1

2. L-allo-Threonine Aldolase, EC 4.1.2.5
   L-Allo-threonine -> Acetaldehyde + Glycine  (cytosol)
   Genes: WP_047820464.1 or WP_047823113.1

3. Threonine aldolase, EC 4.1.2.5
   L-Threonine -> Acetaldehyde + Glycine  (cytosol)
   Genes: WP_047820464.1 or WP_047823113.1